L-valine biosynthesis in Candidatus Termititenax persephonae

Class: Amino-acid biosynthesis. Proteins placed by automatic annotation (unreviewed entries).

Sub-pathway: L-valine from pyruvate
Step 3 of 4: dihydroxy-acid dehydratase (EC 4.2.1.9). Genes: ilvD (NO2_0516, A0A388THU6)
  (2R)-2,3-dihydroxy-3-methylbutanoate = 3-methyl-2-oxobutanoate + H2O [RHEA:24809]
  (2R,3R)-2,3-dihydroxy-3-methylpentanoate = (S)-3-methyl-2-oxopentanoate + H2O [RHEA:27694]
